(S)-allantoin degradation in Streptomyces reniochalinae

Class: Nitrogen metabolism. Proteins placed by automatic annotation (unreviewed entries).

Sub-pathway: (S)-ureidoglycolate from allantoate (aminidohydrolase route)
Step 1 of 1: allantoicase (EC 3.5.3.4). Genes: alc (DQ392_23125, A0A367EE00)
  allantoate + H2O = (S)-ureidoglycolate + urea [RHEA:11016]
